L-histidine biosynthesis in Bifidobacterium lemurum

Class: Amino-acid biosynthesis. Proteins placed by automatic annotation (unreviewed entries).

Sub-pathway: L-histidine from 5-phospho-alpha-D-ribose 1-diphosphate
Step 1 of 9: ATP phosphoribosyltransferase (EC 2.4.2.17). Genes: hisG (BLEM_2129, A0A261FLC1)
  1-(5-phospho-beta-D-ribosyl)-ATP + diphosphate = 5-phospho-alpha-D-ribose 1-diphosphate + ATP [RHEA:18473]
Step 2 of 9: phosphoribosyl-ATP diphosphatase (EC 3.6.1.31). Genes: hisE (BLEM_2128, A0A261FLV4)
  1-(5-phospho-beta-D-ribosyl)-ATP + H2O = 1-(5-phospho-beta-D-ribosyl)-5'-AMP + diphosphate + H(+) [RHEA:22828]
Step 3 of 9: phosphoribosyl-AMP cyclohydrolase (EC 3.5.4.19); phosphoribosyl-ATP diphosphatase (EC 3.6.1.31). Genes: hisI (BLEM_2117, A0A261FL90)
  1-(5-phospho-beta-D-ribosyl)-5'-AMP + H2O = 1-(5-phospho-beta-D-ribosyl)-5-[(5-phospho-beta-D-ribosylamino)methylideneamino]imidazole-4-carboxamide [RHEA:20049]
  1-(5-phospho-beta-D-ribosyl)-ATP + H2O = 1-(5-phospho-beta-D-ribosyl)-5'-AMP + diphosphate + H(+) [RHEA:22828]
Step 4 of 9: 1-(5-phosphoribosyl)-5-[(5-phosphoribosylamino)methylideneamino]imidazole-4-carboxamide isomerase (EC 5.3.1.16). Genes: hisA (BLEM_1845, A0A261FN12)
  1-(5-phospho-beta-D-ribosyl)-5-[(5-phospho-beta-D-ribosylamino)methylideneamino]imidazole-4-carboxamide = 5-[(5-phospho-1-deoxy-D-ribulos-1-ylimino)methylamino]-1-(5-phospho-beta-D-ribosyl)imidazole-4-carboxamide [RHEA:15469]
Step 5 of 9: imidazole glycerol-phosphate synthase (EC 4.3.2.10). Genes: hisF (BLEM_2116, A0A261FLA4)
  5-[(5-phospho-1-deoxy-D-ribulos-1-ylimino)methylamino]-1-(5-phospho-beta-D-ribosyl)imidazole-4-carboxamide + L-glutamine = D-erythro-1-(imidazol-4-yl)glycerol 3-phosphate + 5-amino-1-(5-phospho-beta-D-ribosyl)imidazole-4-carboxamide + L-glutamate + H(+) [RHEA:24793]
Step 5 of 9: imidazole glycerol-phosphate synthase (EC 4.3.2.10); glutaminase (EC 3.5.1.2). Genes: hisH (BLEM_1844, A0A261FNJ2)
  5-[(5-phospho-1-deoxy-D-ribulos-1-ylimino)methylamino]-1-(5-phospho-beta-D-ribosyl)imidazole-4-carboxamide + L-glutamine = D-erythro-1-(imidazol-4-yl)glycerol 3-phosphate + 5-amino-1-(5-phospho-beta-D-ribosyl)imidazole-4-carboxamide + L-glutamate + H(+) [RHEA:24793]
  L-glutamine + H2O = L-glutamate + NH4(+) [RHEA:15889]
Step 6 of 9: imidazoleglycerol-phosphate dehydratase (EC 4.2.1.19). Genes: hisB (BLEM_1842, A0A261FMY8)
  D-erythro-1-(imidazol-4-yl)glycerol 3-phosphate = 3-(imidazol-4-yl)-2-oxopropyl phosphate + H2O [RHEA:11040]
Step 7 of 9: histidinol-phosphate transaminase (EC 2.6.1.9). Genes: hisC (BLEM_1841, A0A261FMY5), hisC (BLEM_0577, A0A261FTZ6), hisC (BLEM_0332, A0A261FV51)
  L-histidinol phosphate + 2-oxoglutarate = 3-(imidazol-4-yl)-2-oxopropyl phosphate + L-glutamate [RHEA:23744]
Step 9 of 9: histidinol dehydrogenase (EC 1.1.1.23). Genes: hisD (BLEM_1840, A0A261FN29)
  L-histidinol + 2 NAD(+) + H2O = L-histidine + 2 NADH + 3 H(+) [RHEA:20641]
